Phosphatidylglycerol biosynthesis in Helicobacter mehlei

Class: Phospholipid metabolism. Proteins placed by automatic annotation (unreviewed entries).

Other members. Genes: FNE76_03515 (A0A553UZA4)
